# ORGLA07G0044500 targets

Organism: Oryza glaberrima
Source: PlantRegMap

Genes with the motif in their promoter (556):
EPlOGLG00000000812, EPlOGLG00000001014, EPlOGLG00000001021, EPlOGLG00000001237, EPlOGLG00000001249, EPlOGLG00000001254, EPlOGLG00000001575, EPlOGLG00000001582, EPlOGLG00000001593, EPlOGLG00000001798, EPlOGLG00000001837, EPlOGLG00000001859, EPlOGLG00000001885, EPlOGLG00000001900, EPlOGLG00000002214, EPlOGLG00000002322, EPlOGLG00000002543, EPlOGLG00000002565, EPlOGLG00000002697, EPlOGLG00000002730, EPlOGLG00000003605, EPlOGLG00000003768, EPlOGLG00000003814, EPlOGLG00000003874, EPlOGLG00000004217,
EPlOGLG00000004454, EPlOGLG00000004801, EPlOGLG00000004902, EPlOGLG00000005015, EPlOGLG00000005062, EPlOGLG00000005243, EPlOGLG00000005386, EPlOGLG00000005718, EPlOGLG00000006517, EPlOGLG00000006526, EPlOGLG00000006634, EPlOGLG00000006832, EPlOGLG00000007060, EPlOGLG00000007312, EPlOGLG00000007898, EPlOGLG00000008507, EPlOGLG00000008802, EPlOGLG00000008803, EPlOGLG00000009210, EPlOGLG00000009536, EPlOGLG00000009537, EPlOGLG00000009567, EPlOGLG00000009695, EPlOGLG00000009947, EPlOGLG00000009998,
EPlOGLG00000010249, EPlOGLG00000010626, EPlOGLG00000010980, EPlOGLG00000011023, EPlOGLG00000011283, EPlOGLG00000011428, EPlOGLG00000011453, EPlOGLG00000011480, EPlOGLG00000011746, EPlOGLG00000011826, EPlOGLG00000012108, EPlOGLG00000012393, EPlOGLG00000012401, EPlOGLG00000012506, EPlOGLG00000012784, EPlOGLG00000012853, EPlOGLG00000013059, EPlOGLG00000013189, EPlOGLG00000013197, EPlOGLG00000013366, EPlOGLG00000013371, EPlOGLG00000013578, EPlOGLG00000013749, EPlOGLG00000013779, EPlOGLG00000014023,
EPlOGLG00000014211, EPlOGLG00000014445, EPlOGLG00000014848, EPlOGLG00000015089, EPlOGLG00000015306, EPlOGLG00000015309, EPlOGLG00000015365, EPlOGLG00000015514, EPlOGLG00000015567, EPlOGLG00000015623, EPlOGLG00000015728, EPlOGLG00000015801, EPlOGLG00000016115, EPlOGLG00000016209, EPlOGLG00000016227, EPlOGLG00000016259, EPlOGLG00000016642, EPlOGLG00000016725, EPlOGLG00000016918, EPlOGLG00000017090, EPlOGLG00000017177, EPlOGLG00000017201, EPlOGLG00000017204, EPlOGLG00000017383, EPlOGLG00000017618,
EPlOGLG00000017649, EPlOGLG00000017761, EPlOGLG00000017793, EPlOGLG00000017856, EPlOGLG00000017875, EPlOGLG00000018050, EPlOGLG00000018108, EPlOGLG00000018512, EPlOGLG00000018730, EPlOGLG00000018782, EPlOGLG00000018812, EPlOGLG00000018840, EPlOGLG00000018922, EPlOGLG00000018923, EPlOGLG00000019135, EPlOGLG00000019278, EPlOGLG00000019427, EPlOGLG00000019515, EPlOGLG00000020008, EPlOGLG00000020084, EPlOGLG00000020229, EPlOGLG00000020249, EPlOGLG00000020429, EPlOGLG00000020560, EPlOGLG00000020859,
EPlOGLG00000020891, EPlOGLG00000021061, EPlOGLG00000021075, EPlOGLG00000021229, EPlOGLG00000021237, EPlOGLG00000021353, EPlOGLG00000021586, EPlOGLG00000021697, EPlOGLG00000021826, EPlOGLG00000022054, EPlOGLG00000022078, EPlOGLG00000022257, EPlOGLG00000022435, EPlOGLG00000022483, EPlOGLG00000022505, EPlOGLG00000022701, EPlOGLG00000023095, EPlOGLG00000023476, EPlOGLG00000023586, EPlOGLG00000023593, EPlOGLG00000023598, EPlOGLG00000023897, EPlOGLG00000024052, EPlOGLG00000024234, EPlOGLG00000024279,
EPlOGLG00000024478, EPlOGLG00000024552, EPlOGLG00000024662, EPlOGLG00000024728, EPlOGLG00000024982, EPlOGLG00000025010, EPlOGLG00000025096, EPlOGLG00000025098, EPlOGLG00000025123, EPlOGLG00000025219, EPlOGLG00000025535, EPlOGLG00000025564, EPlOGLG00000025754, EPlOGLG00000026130, EPlOGLG00000026377, EPlOGLG00000026559, EPlOGLG00000026578, EPlOGLG00000026599, EPlOGLG00000026697, EPlOGLG00000026731, EPlOGLG00000026953, EPlOGLG00000026955, EPlOGLG00000026956, EPlOGLG00000027008, EPlOGLG00000027431,
EPlOGLG00000027650, EPlOGLG00000027797, EPlOGLG00000027928, EPlOGLG00000028425, EPlOGLG00000028446, EPlOGLG00000028865, EPlOGLG00000028876, EPlOGLG00000028947, EPlOGLG00000029124, EPlOGLG00000029300, EPlOGLG00000029335, EPlOGLG00000029428, EPlOGLG00000030175, EPlOGLG00000030256, EPlOGLG00000030620, EPlOGLG00000030727, EPlOGLG00000030964, EPlOGLG00000030978, EPlOGLG00000031044, EPlOGLG00000031467, EPlOGLG00000031545, EPlOGLG00000031761, EPlOGLG00000031958, EPlOGLG00000031986, EPlOGLG00000032120,
EPlOGLG00000032183, EPlOGLG00000032260, EPlOGLG00000032473, EPlOGLG00000033068, EPlOGLG00000033174, EPlOGLG00000033272, EPlOGLG00000033354, EPlOGLG00000033462, EPlOGLG00000033484, EPlOGLG00000033514, EPlOGLG00000033550, EPlOGLG00000033590, EPlOGLG00000033852, EPlOGLG00000033881, EPlOGLG00000034067, EPlOGLG00000034076, EPlOGLG00000034080, EPlOGLG00000034125, EPlOGLG00000034476, EPlOGLG00000034619, EPlOGLG00000034808, EPlOGLG00000034873, EPlOGLG00000035042, EPlOGLG00000035355, EPlOGLG00000035533,
EPlOGLG00000035625, EPlOGLG00000035760, EPlOGLG00000036014, EPlOGLG00000036115, EPlOGLG00000036225, EPlOGLG00000036537, EPlOGLG00000036915, EPlOGLG00000036978, EPlOGLG00000037130, EPlOGLG00000037200, EPlOGLG00000037226, EPlOGLG00000037296, EPlOGLG00000037654, EPlOGLG00000037658, EPlOGLG00000037823, EPlOGLG00000039364, EPlOGLG00000039654, EPlOGLG00000039725, EPlOGLG00000039743, EPlOGLG00000039801, EPlOGLG00000039838, EPlOGLG00000039839, EPlOGLG00000039840, EPlOGLG00000039843, EPlOGLG00000039845,
EPlOGLG00000039846, EPlOGLG00000039847, EPlOGLG00000039848, EPlOGLG00000039861, EPlOGLG00000039867, EPlOGLG00000039875, EPlOGLG00000039896, EPlOGLG00000039999, EPlOGLG00000040024, EPlOGLG00000040086, EPlOGLG00000040116, EPlOGLG00000040157, EPlOGLG00000040278, EPlOGLG00000040522, EPlOGLG00000040866, EPlOGLG00000041005, EPlOGLG00000041006, EPlOGLG00000041015, EPlOGLG00000041020, EPlOGLG00000041096, Ogl11g0039H06_22, ORGLA01G0007300, ORGLA01G0019500, ORGLA01G0027800, ORGLA01G0059700,
ORGLA01G0060000, ORGLA01G0069200, ORGLA01G0075300, ORGLA01G0084400, ORGLA01G0097500, ORGLA01G0125400, ORGLA01G0127900, ORGLA01G0130900, ORGLA01G0131600, ORGLA01G0139500, ORGLA01G0153500, ORGLA01G0159900, ORGLA01G0164900, ORGLA01G0172800, ORGLA01G0208300, ORGLA01G0227300, ORGLA01G0243800, ORGLA01G0252400, ORGLA01G0255100, ORGLA01G0263000, ORGLA01G0273900, ORGLA01G0283200, ORGLA01G0301500, ORGLA01G0318200, ORGLA01G0322300,
ORGLA01G0370600, ORGLA01G0383700, ORGLA01G0387300, ORGLA01G0409100, ORGLA01G0409300, ORGLA01G0410900, ORGLA01G0413400, ORGLA02G0001600, ORGLA02G0038400, ORGLA02G0046400, ORGLA02G0048900, ORGLA02G0071800, ORGLA02G0085000, ORGLA02G0085600, ORGLA02G0085700, ORGLA02G0103200, ORGLA02G0129800, ORGLA02G0158600, ORGLA02G0167200, ORGLA02G0170300, ORGLA02G0171200, ORGLA02G0194600, ORGLA02G0195700, ORGLA02G0200700, ORGLA02G0211600,
ORGLA02G0227400, ORGLA02G0230400, ORGLA02G0243200, ORGLA02G0245800, ORGLA02G0260400, ORGLA02G0261100, ORGLA02G0293100, ORGLA02G0297400, ORGLA02G0313900, ORGLA02G0351200, ORGLA03G0001500, ORGLA03G0011500, ORGLA03G0019600, ORGLA03G0023500, ORGLA03G0026600, ORGLA03G0041700, ORGLA03G0044600, ORGLA03G0046000, ORGLA03G0060500, ORGLA03G0065300, ORGLA03G0074300, ORGLA03G0085400, ORGLA03G0100600, ORGLA03G0123000, ORGLA03G0128700,
ORGLA03G0144400, ORGLA03G0161800, ORGLA03G0166500, ORGLA03G0185100, ORGLA03G0207300, ORGLA03G0210800, ORGLA03G0253800, ORGLA03G0257200, ORGLA03G0261200, ORGLA03G0281100, ORGLA03G0288100, ORGLA03G0304700, ORGLA03G0318800, ORGLA03G0321600, ORGLA03G0324500, ORGLA03G0326400, ORGLA03G0333900, ORGLA03G0334100, ORGLA03G0342900, ORGLA03G0411800, ORGLA04G0005500, ORGLA04G0038200, ORGLA04G0067600, ORGLA04G0084200, ORGLA04G0118100,
ORGLA04G0153800, ORGLA04G0158600, ORGLA04G0164000, ORGLA04G0169400, ORGLA04G0172100, ORGLA04G0176900, ORGLA04G0180700, ORGLA04G0211400, ORGLA04G0224700, ORGLA04G0224800, ORGLA04G0235800, ORGLA04G0250200, ORGLA05G0030300, ORGLA05G0036700, ORGLA05G0039400, ORGLA05G0041300, ORGLA05G0042900, ORGLA05G0051800, ORGLA05G0075500, ORGLA05G0092500, ORGLA05G0092800, ORGLA05G0094400, ORGLA05G0107300, ORGLA05G0110200, ORGLA05G0125900,
ORGLA05G0133700, ORGLA05G0153200, ORGLA05G0155400, ORGLA05G0158100, ORGLA05G0204500, ORGLA05G0207800, ORGLA05G0209500, ORGLA05G0211000, ORGLA05G0211500, ORGLA05G0211800, ORGLA05G0213400, ORGLA05G0226400, ORGLA05G0226700, ORGLA05G0227500, ORGLA05G0235400, ORGLA06G0006900, ORGLA06G0014600, ORGLA06G0020700, ORGLA06G0022300, ORGLA06G0025400, ORGLA06G0031200, ORGLA06G0040700, ORGLA06G0103200, ORGLA06G0108600, ORGLA06G0121600,
ORGLA06G0125700, ORGLA06G0132900, ORGLA06G0134500, ORGLA06G0134700, ORGLA06G0143200, ORGLA06G0168900, ORGLA06G0201500, ORGLA06G0210300, ORGLA06G0222500, ORGLA06G0236400, ORGLA06G0236500, ORGLA06G0239500, ORGLA06G0273600, ORGLA06G0281400, ORGLA06G0286200, ORGLA06G0289000, ORGLA06G0297000, ORGLA07G0009300, ORGLA07G0009700, ORGLA07G0032400, ORGLA07G0042700, ORGLA07G0042800, ORGLA07G0044400, ORGLA07G0047200, ORGLA07G0076400,
ORGLA07G0080800, ORGLA07G0081800, ORGLA07G0092300, ORGLA07G0099700, ORGLA07G0111700, ORGLA07G0117900, ORGLA07G0137000, ORGLA07G0154900, ORGLA07G0179200, ORGLA07G0189400, ORGLA07G0193900, ORGLA07G0205500, ORGLA07G0210200, ORGLA07G0212000, ORGLA07G0223700, ORGLA07G0236600, ORGLA07G0243900, ORGLA08G0005200, ORGLA08G0031100, ORGLA08G0037500, ORGLA08G0039100, ORGLA08G0058800, ORGLA08G0063800, ORGLA08G0073500, ORGLA08G0076800,
ORGLA08G0108100, ORGLA08G0112400, ORGLA08G0137600, ORGLA08G0139800, ORGLA08G0154300, ORGLA08G0154900, ORGLA08G0158900, ORGLA08G0164200, ORGLA08G0187200, ORGLA08G0220700, ORGLA08G0231900, ORGLA09G0000200, ORGLA09G0002500, ORGLA09G0003000, ORGLA09G0003800, ORGLA09G0006700, ORGLA09G0008800, ORGLA09G0034100, ORGLA09G0051000, ORGLA09G0054700, ORGLA09G0057300, ORGLA09G0057800, ORGLA09G0058500, ORGLA09G0058600, ORGLA09G0062400,
ORGLA09G0068100, ORGLA09G0079300, ORGLA09G0090400, ORGLA09G0101500, ORGLA09G0102400, ORGLA09G0105800, ORGLA09G0123800, ORGLA09G0131200, ORGLA09G0142500, ORGLA09G0153700, ORGLA09G0166400, ORGLA09G0167700, ORGLA10G0019300, ORGLA10G0043900, ORGLA10G0050400, ORGLA10G0052000, ORGLA10G0069500, ORGLA10G0079100, ORGLA10G0107300, ORGLA10G0133300, ORGLA10G0134200, ORGLA10G0139600, ORGLA10G0141300, ORGLA11G0005100, ORGLA11G0029100,
ORGLA11G0049100, ORGLA11G0050000, ORGLA11G0051600, ORGLA11G0057500, ORGLA11G0057600, ORGLA11G0093000, ORGLA11G0101100, ORGLA11G0164600, ORGLA11G0165400, ORGLA11G0187500, ORGLA11G0203800, ORGLA12G0027500, ORGLA12G0041700, ORGLA12G0043300, ORGLA12G0059300, ORGLA12G0084100, ORGLA12G0095400, ORGLA12G0095700, ORGLA12G0096200, ORGLA12G0097300, ORGLA12G0117600, ORGLA12G0122200, ORGLA12G0125500, ORGLA12G0125800, ORGLA12G0144800,
ORGLA12G0154700, ORGLA12G0158000, ORGLA12G0174900, ORGLA12G0184300, ORGLA12G0202400, ORGLA12G0203400
